One subsystem of EMBL GEMs Runella slithyformis DSM 19594, a genome-scale metabolic model of Runella slithyformis DSM 19594: 10 reactions and 15 genes.
The model file names no subsystems; reactions are grouped by the subsystem or pathway that their identifiers have in BiGG, VMH, KEGG or MetaCyc, so a group may be only a fragment of its pathway.

1. Oxoglutarate dehydrogenase (dihydrolipoamide S-succinyltransferase), EC 2.3.1.61
   CoA + S Succinyldihydrolipoamide → Succinyl-CoA + Dihydrolipoamide  (cytosol)
   Genes: WP_013928696.1 or WP_013930926.1

2. Succinyl-CoA synthetase (ADP-forming), EC 6.2.1.5
   ATP + CoA + Succinate ⇌ ADP + Phosphate + Succinyl-CoA  (cytosol)
   Genes: WP_013929179.1 and WP_013929790.1

3. Fumarase, EC 4.2.1.2
   Fumarate + H2O ⇌ L-Malate  (cytosol)
   Genes: WP_013928602.1

4. Malate dehydrogenase, EC 1.1.1.37
   L-Malate + NAD+ ⇌ H+ + NADH + Oxaloacetate  (cytosol)
   Genes: WP_013927364.1 or WP_013930568.1 or WP_041342101.1

5. Citrate synthase, EC 2.3.3.3
   Acetyl-CoA + H2O + Oxaloacetate → Citrate + CoA + H+  (cytosol)
   Genes: WP_013931132.1

6. Aconitase, EC 4.2.1.3
   Citrate ⇌ Isocitrate  (cytosol)
   Genes: WP_013930540.1

7. Isocitrate dehydrogenase (NADP), EC 1.1.1.42
   Isocitrate + NADP+ ⇌ 2-Oxoglutarate + CO2 + NADPH  (cytosol)
   Genes: WP_013926832.1

8. 2-Oxogluterate dehydrogenase, EC 2.3.1.61
   2-Oxoglutarate + CoA + NAD+ → CO2 + NADH + Succinyl-CoA  (cytosol)
   Genes: WP_013928695.1 and WP_013928696.1 and WP_013928697.1

9. 2 oxoglutarate decarboxylase, EC 4.1.1.71
   2-Oxoglutarate + H+ → CO2 + Succinic semialdehyde  (cytosol)
   Genes: WP_013925956.1 or WP_013928695.1

10. Succinate dehydrogenase, EC 1.3.5.1
   FADH2 + Fumarate → FAD + Succinate  (cytosol)
   Genes: WP_013926618.1

Subsystem: Citric Acid Cycle